Acetyl-CoA biosynthesis in Falsiruegeria mediterranea M17

Class: Metabolic intermediate biosynthesis. Proteins placed by automatic annotation (unreviewed entries).

Sub-pathway: acetyl-CoA from acetate
Step 1 of 2: acetate kinase (EC 2.7.2.1). Genes: ackA (TRM7615_02637, A0A2R8C9P1)
  acetate + ATP = acetyl phosphate + ADP [RHEA:11352]
